Thiamine diphosphate biosynthesis in Aestuariirhabdus litorea

Class: Cofactor biosynthesis. Proteins placed by automatic annotation (unreviewed entries).

Sub-pathway: thiamine phosphate from 4-amino-2-methyl-5-diphosphomethylpyrimidine and 4-methyl-5-(2-phosphoethyl)-thiazole
Step 1 of 1: thiamine phosphate synthase (EC 2.5.1.3). Genes: thiE (D0544_00230, A0A3P3VNT7)
  2-[(2R,5Z)-2-carboxy-4-methylthiazol-5(2H)-ylidene]ethyl phosphate + 4-amino-2-methyl-5-(diphosphooxymethyl)pyrimidine + 2 H(+) = thiamine phosphate + CO2 + diphosphate [RHEA:47844]
  4-methyl-5-(2-phosphooxyethyl)-thiazole + 4-amino-2-methyl-5-(diphosphooxymethyl)pyrimidine + H(+) = thiamine phosphate + diphosphate [RHEA:22328]
  2-(2-carboxy-4-methylthiazol-5-yl)ethyl phosphate + 4-amino-2-methyl-5-(diphosphooxymethyl)pyrimidine + 2 H(+) = thiamine phosphate + CO2 + diphosphate [RHEA:47848]

Sub-pathway: thiamine diphosphate from thiamine phosphate
Step 1 of 1: thiamine-phosphate kinase (EC 2.7.4.16). Genes: thiL (D0544_00305, A0A3P3VLH0)
  thiamine phosphate + ATP = thiamine diphosphate + ADP [RHEA:15913]

Not placed at a step:
Member: tRNA uracil 4-sulfurtransferase (EC 2.8.1.4). Genes: thiI (D0544_14925, A0A3P3VML4)
  [ThiI sulfur-carrier protein]-S-sulfanyl-L-cysteine + a uridine in tRNA + 2 reduced [2Fe-2S]-[ferredoxin] + ATP + H(+) = [ThiI sulfur-carrier protein]-L-cysteine + a 4-thiouridine in tRNA + 2 oxidized [2Fe-2S]-[ferredoxin] + AMP + diphosphate [RHEA:24176]
  [ThiS sulfur-carrier protein]-C-terminal Gly-Gly-AMP + S-sulfanyl-L-cysteinyl-[cysteine desulfurase] + AH2 = [ThiS sulfur-carrier protein]-C-terminal-Gly-aminoethanethioate + L-cysteinyl-[cysteine desulfurase] + A + AMP + 2 H(+) [RHEA:43340]
Member: phosphomethylpyrimidine synthase (EC 4.1.99.17). Genes: thiC (D0544_10660, A0A3P3VKP4)
  5-amino-1-(5-phospho-beta-D-ribosyl)imidazole + S-adenosyl-L-methionine = 4-amino-2-methyl-5-(phosphooxymethyl)pyrimidine + CO + 5'-deoxyadenosine + formate + L-methionine + 3 H(+) [RHEA:24840]
Member: thiazole synthase (EC 2.8.1.10). Genes: thiG (D0544_12600, A0A3P3VPF4)
  [ThiS sulfur-carrier protein]-C-terminal-Gly-aminoethanethioate + 2-iminoacetate + 1-deoxy-D-xylulose 5-phosphate = [ThiS sulfur-carrier protein]-C-terminal Gly-Gly + 2-[(2R,5Z)-2-carboxy-4-methylthiazol-5(2H)-ylidene]ethyl phosphate + 2 H2O + H(+) [RHEA:26297]
Other members. Genes: thiO (D0544_15645, A0A3P3VKP0), D0544_00235 (A0A3P3VPM5)
